FAD biosynthesis in Tepiditoga spiralis

Class: Cofactor biosynthesis. Proteins placed by automatic annotation (unreviewed entries).

Sub-pathway: FAD from FMN
Step 1 of 1: FAD synthase (EC 2.7.7.2); riboflavin kinase (EC 2.7.1.26). Genes: OSSY52_11240 (A0A7G1G7V5)
  FMN + ATP + H(+) = FAD + diphosphate [RHEA:17237]
  riboflavin + ATP = FMN + ADP + H(+) [RHEA:14357]
